Regulon: Aqcoe6G244200 targets (part 2 of 4)
Species: Aquilegia coerulea
Database: PlantRegMap
Method: promoter scan with the factor's binding motif, no further support

Genes with the motif in their promoter, continued:
Aqcoe2G186600, Aqcoe2G187300, Aqcoe2G188500, Aqcoe2G190900, Aqcoe2G195400, Aqcoe2G197500, Aqcoe2G199100, Aqcoe2G199200, Aqcoe2G199900, Aqcoe2G201700, Aqcoe2G201800, Aqcoe2G202300, Aqcoe2G202700, Aqcoe2G202900, Aqcoe2G204000, Aqcoe2G204600, Aqcoe2G204700, Aqcoe2G204800, Aqcoe2G204900, Aqcoe2G205000, Aqcoe2G205100, Aqcoe2G205500, Aqcoe2G205900, Aqcoe2G206000, Aqcoe2G206100,
Aqcoe2G206200, Aqcoe2G206300, Aqcoe2G207400, Aqcoe2G207500, Aqcoe2G207600, Aqcoe2G207700, Aqcoe2G207800, Aqcoe2G208600, Aqcoe2G208700, Aqcoe2G208900, Aqcoe2G209300, Aqcoe2G209500, Aqcoe2G209600, Aqcoe2G211000, Aqcoe2G211800, Aqcoe2G212000, Aqcoe2G212200, Aqcoe2G212500, Aqcoe2G212600, Aqcoe2G212800, Aqcoe2G212900, Aqcoe2G213000, Aqcoe2G213700, Aqcoe2G215100, Aqcoe2G215300,
Aqcoe2G215400, Aqcoe2G215700, Aqcoe2G217100, Aqcoe2G217900, Aqcoe2G218000, Aqcoe2G218200, Aqcoe2G218600, Aqcoe2G219800, Aqcoe2G220400, Aqcoe2G221100, Aqcoe2G222400, Aqcoe2G222900, Aqcoe2G223900, Aqcoe2G224000, Aqcoe2G224900, Aqcoe2G225300, Aqcoe2G225600, Aqcoe2G225800, Aqcoe2G226100, Aqcoe2G226200, Aqcoe2G226300, Aqcoe2G226500, Aqcoe2G227100, Aqcoe2G227800, Aqcoe2G228100,
Aqcoe2G228300, Aqcoe2G229200, Aqcoe2G229800, Aqcoe2G229900, Aqcoe2G231300, Aqcoe2G231400, Aqcoe2G231800, Aqcoe2G232000, Aqcoe2G232300, Aqcoe2G232400, Aqcoe2G233000, Aqcoe2G233500, Aqcoe2G234500, Aqcoe2G234600, Aqcoe2G234900, Aqcoe2G235200, Aqcoe2G235700, Aqcoe2G235800, Aqcoe2G236500, Aqcoe2G237100, Aqcoe2G237400, Aqcoe2G238000, Aqcoe2G238100, Aqcoe2G238400, Aqcoe2G238700,
Aqcoe2G238800, Aqcoe2G239400, Aqcoe2G239700, Aqcoe2G240200, Aqcoe2G240500, Aqcoe2G240600, Aqcoe2G240700, Aqcoe2G245300, Aqcoe2G245600, Aqcoe2G245700, Aqcoe2G246600, Aqcoe2G246900, Aqcoe2G247900, Aqcoe2G251300, Aqcoe2G251500, Aqcoe2G251600, Aqcoe2G251700, Aqcoe2G251800, Aqcoe2G251900, Aqcoe2G252200, Aqcoe2G252600, Aqcoe2G252800, Aqcoe2G254500, Aqcoe2G255200, Aqcoe2G255800,
Aqcoe2G256300, Aqcoe2G256400, Aqcoe2G256600, Aqcoe2G256700, Aqcoe2G256900, Aqcoe2G257000, Aqcoe2G257300, Aqcoe2G257600, Aqcoe2G257900, Aqcoe2G258300, Aqcoe2G258800, Aqcoe2G259000, Aqcoe2G259500, Aqcoe2G260000, Aqcoe2G260900, Aqcoe2G261000, Aqcoe2G263100, Aqcoe2G263200, Aqcoe2G264300, Aqcoe2G264900, Aqcoe2G265000, Aqcoe2G265600, Aqcoe2G265700, Aqcoe2G265800, Aqcoe2G265900,
Aqcoe2G267300, Aqcoe2G267400, Aqcoe2G267700, Aqcoe2G269100, Aqcoe2G270300, Aqcoe2G271500, Aqcoe2G271800, Aqcoe2G272000, Aqcoe2G272300, Aqcoe2G272400, Aqcoe2G273000, Aqcoe2G273700, Aqcoe2G273900, Aqcoe2G274100, Aqcoe2G274200, Aqcoe2G274600, Aqcoe2G274900, Aqcoe2G275300, Aqcoe2G275400, Aqcoe2G275600, Aqcoe2G275700, Aqcoe2G276000, Aqcoe2G276100, Aqcoe2G276800, Aqcoe2G277100,
Aqcoe2G277200, Aqcoe2G277400, Aqcoe2G278100, Aqcoe2G278300, Aqcoe2G278600, Aqcoe2G279000, Aqcoe2G279300, Aqcoe2G279500, Aqcoe2G279600, Aqcoe2G279800, Aqcoe2G280000, Aqcoe2G280700, Aqcoe2G281100, Aqcoe2G281500, Aqcoe2G281600, Aqcoe2G281900, Aqcoe2G282200, Aqcoe2G282400, Aqcoe2G282600, Aqcoe2G282800, Aqcoe2G282900, Aqcoe2G283600, Aqcoe2G283700, Aqcoe2G285000, Aqcoe2G285200,
Aqcoe2G285300, Aqcoe2G285900, Aqcoe2G286000, Aqcoe2G286200, Aqcoe2G286900, Aqcoe2G287400, Aqcoe2G287800, Aqcoe2G288500, Aqcoe2G289500, Aqcoe2G290100, Aqcoe2G290200, Aqcoe2G291000, Aqcoe2G291100, Aqcoe2G291200, Aqcoe2G292400, Aqcoe2G292500, Aqcoe2G292800, Aqcoe2G292900, Aqcoe2G293700, Aqcoe2G293900, Aqcoe2G294800, Aqcoe2G295300, Aqcoe2G295900, Aqcoe2G296200, Aqcoe2G296400,
Aqcoe2G296500, Aqcoe2G296600, Aqcoe2G296700, Aqcoe2G296900, Aqcoe2G297100, Aqcoe2G297300, Aqcoe2G297900, Aqcoe2G298000, Aqcoe2G298200, Aqcoe2G298700, Aqcoe2G300100, Aqcoe2G300300, Aqcoe2G300400, Aqcoe2G301100, Aqcoe2G302000, Aqcoe2G302100, Aqcoe2G302300, Aqcoe2G303500, Aqcoe2G303700, Aqcoe2G304000, Aqcoe2G304100, Aqcoe2G304700, Aqcoe2G304900, Aqcoe2G305900, Aqcoe2G306100,
Aqcoe2G306200, Aqcoe2G306700, Aqcoe2G306900, Aqcoe2G307100, Aqcoe2G307500, Aqcoe2G307600, Aqcoe2G308400, Aqcoe2G308900, Aqcoe2G309300, Aqcoe2G309600, Aqcoe2G309700, Aqcoe2G309900, Aqcoe2G310000, Aqcoe2G310200, Aqcoe2G310300, Aqcoe2G310400, Aqcoe2G310700, Aqcoe2G311000, Aqcoe2G311100, Aqcoe2G311500, Aqcoe2G313000, Aqcoe2G313100, Aqcoe2G313200, Aqcoe2G313400, Aqcoe2G313500,
Aqcoe2G313900, Aqcoe2G315100, Aqcoe2G315200, Aqcoe2G315500, Aqcoe2G315600, Aqcoe2G315700, Aqcoe2G315900, Aqcoe2G316100, Aqcoe2G316200, Aqcoe2G316300, Aqcoe2G316600, Aqcoe2G316700, Aqcoe2G316800, Aqcoe2G317000, Aqcoe2G317100, Aqcoe2G317500, Aqcoe2G317800, Aqcoe2G318600, Aqcoe2G319200, Aqcoe2G319300, Aqcoe2G319600, Aqcoe2G319700, Aqcoe2G319900, Aqcoe2G320000, Aqcoe2G320100,
Aqcoe2G320200, Aqcoe2G320400, Aqcoe2G320800, Aqcoe2G320900, Aqcoe2G321100, Aqcoe2G321300, Aqcoe2G321400, Aqcoe2G322700, Aqcoe2G322800, Aqcoe2G322900, Aqcoe2G323100, Aqcoe2G323200, Aqcoe2G323400, Aqcoe2G323700, Aqcoe2G323800, Aqcoe2G324400, Aqcoe2G325300, Aqcoe2G325800, Aqcoe2G326300, Aqcoe2G326400, Aqcoe2G327200, Aqcoe2G327300, Aqcoe2G327500, Aqcoe2G327600, Aqcoe2G328200,
Aqcoe2G328300, Aqcoe2G328600, Aqcoe2G329400, Aqcoe2G329500, Aqcoe2G329700, Aqcoe2G330000, Aqcoe2G330100, Aqcoe2G330300, Aqcoe2G331000, Aqcoe2G331400, Aqcoe2G331600, Aqcoe2G332000, Aqcoe2G332700, Aqcoe2G333300, Aqcoe2G333700, Aqcoe2G335400, Aqcoe2G335600, Aqcoe2G335700, Aqcoe2G336100, Aqcoe2G336500, Aqcoe2G337500, Aqcoe2G337600, Aqcoe2G337800, Aqcoe2G337900, Aqcoe2G338100,
Aqcoe2G338400, Aqcoe2G338500, Aqcoe2G338600, Aqcoe2G338900, Aqcoe2G339100, Aqcoe2G339800, Aqcoe2G340000, Aqcoe2G340500, Aqcoe2G340600, Aqcoe2G340700, Aqcoe2G341600, Aqcoe2G341800, Aqcoe2G342600, Aqcoe2G342800, Aqcoe2G343400, Aqcoe2G343500, Aqcoe2G343600, Aqcoe2G343900, Aqcoe2G344300, Aqcoe2G344600, Aqcoe2G344700, Aqcoe2G345000, Aqcoe2G345200, Aqcoe2G345400, Aqcoe2G345700,
Aqcoe2G346600, Aqcoe2G346700, Aqcoe2G347500, Aqcoe2G348100, Aqcoe2G348200, Aqcoe2G348300, Aqcoe2G348600, Aqcoe2G349000, Aqcoe2G349100, Aqcoe2G350000, Aqcoe2G350200, Aqcoe2G350500, Aqcoe2G350600, Aqcoe2G351400, Aqcoe2G351800, Aqcoe2G351900, Aqcoe2G352200, Aqcoe2G352500, Aqcoe2G352600, Aqcoe2G353500, Aqcoe2G354600, Aqcoe2G354800, Aqcoe2G355100, Aqcoe2G355500, Aqcoe2G355700,
Aqcoe2G355800, Aqcoe2G355900, Aqcoe2G357000, Aqcoe2G357200, Aqcoe2G357300, Aqcoe2G357700, Aqcoe2G358400, Aqcoe2G358600, Aqcoe2G359300, Aqcoe2G359500, Aqcoe2G360000, Aqcoe2G360100, Aqcoe2G360200, Aqcoe2G360900, Aqcoe2G361200, Aqcoe2G361300, Aqcoe2G361400, Aqcoe2G361800, Aqcoe2G362300, Aqcoe2G362600, Aqcoe2G363100, Aqcoe2G363200, Aqcoe2G363400, Aqcoe2G363600, Aqcoe2G363700,
Aqcoe2G363800, Aqcoe2G363900, Aqcoe2G364300, Aqcoe2G365100, Aqcoe2G366000, Aqcoe2G366300, Aqcoe2G367000, Aqcoe2G367100, Aqcoe2G367500, Aqcoe2G367900, Aqcoe2G368000, Aqcoe2G368100, Aqcoe2G368300, Aqcoe2G368700, Aqcoe2G368800, Aqcoe2G369300, Aqcoe2G369700, Aqcoe2G370000, Aqcoe2G370100, Aqcoe2G370200, Aqcoe2G371100, Aqcoe2G371400, Aqcoe2G371800, Aqcoe2G371900, Aqcoe2G372500,
Aqcoe2G373000, Aqcoe2G373800, Aqcoe2G373900, Aqcoe2G374200, Aqcoe2G375000, Aqcoe2G375800, Aqcoe2G376900, Aqcoe2G377200, Aqcoe2G377700, Aqcoe2G377800, Aqcoe2G378400, Aqcoe2G379700, Aqcoe2G379800, Aqcoe2G379900, Aqcoe2G380100, Aqcoe2G380500, Aqcoe2G381100, Aqcoe2G381400, Aqcoe2G381600, Aqcoe2G381700, Aqcoe2G383000, Aqcoe2G383400, Aqcoe2G384600, Aqcoe2G384900, Aqcoe2G385000,
Aqcoe2G385100, Aqcoe2G385200, Aqcoe2G385500, Aqcoe2G385600, Aqcoe2G385900, Aqcoe2G386200, Aqcoe2G386800, Aqcoe2G387100, Aqcoe2G387200, Aqcoe2G388000, Aqcoe2G388100, Aqcoe2G388500, Aqcoe2G388600, Aqcoe2G388700, Aqcoe2G388900, Aqcoe2G389600, Aqcoe2G389700, Aqcoe2G390000, Aqcoe2G390400, Aqcoe2G390500, Aqcoe2G390800, Aqcoe2G391100, Aqcoe2G391200, Aqcoe2G391400, Aqcoe2G391700,
Aqcoe2G391800, Aqcoe2G392200, Aqcoe2G392800, Aqcoe2G392900, Aqcoe2G394600, Aqcoe2G394900, Aqcoe2G395100, Aqcoe2G395400, Aqcoe2G395500, Aqcoe2G395800, Aqcoe2G396000, Aqcoe2G396400, Aqcoe2G396600, Aqcoe2G396700, Aqcoe2G397400, Aqcoe2G397500, Aqcoe2G397600, Aqcoe2G397900, Aqcoe2G398000, Aqcoe2G398400, Aqcoe2G398500, Aqcoe2G398700, Aqcoe2G399100, Aqcoe2G399200, Aqcoe2G399400,
Aqcoe2G400300, Aqcoe2G400700, Aqcoe2G401600, Aqcoe2G401700, Aqcoe2G402200, Aqcoe2G402400, Aqcoe2G402500, Aqcoe2G402900, Aqcoe2G403300, Aqcoe2G403400, Aqcoe2G404600, Aqcoe2G404700, Aqcoe2G404900, Aqcoe2G405000, Aqcoe2G405100, Aqcoe2G405200, Aqcoe2G405300, Aqcoe2G405800, Aqcoe2G406200, Aqcoe2G406300, Aqcoe2G406400, Aqcoe2G406900, Aqcoe2G407000, Aqcoe2G407200, Aqcoe2G407300,
Aqcoe2G407600, Aqcoe2G407800, Aqcoe2G408400, Aqcoe2G409200, Aqcoe2G409600, Aqcoe2G409700, Aqcoe2G411000, Aqcoe2G411200, Aqcoe2G412000, Aqcoe2G412600, Aqcoe2G412700, Aqcoe2G412900, Aqcoe2G413100, Aqcoe2G413900, Aqcoe2G414500, Aqcoe2G414700, Aqcoe2G415200, Aqcoe2G415300, Aqcoe2G415400, Aqcoe2G415600, Aqcoe2G415700, Aqcoe2G416100, Aqcoe2G416200, Aqcoe2G416400, Aqcoe2G416500,
Aqcoe2G416600, Aqcoe2G418000, Aqcoe2G418900, Aqcoe2G419000, Aqcoe2G419100, Aqcoe2G419200, Aqcoe2G419300, Aqcoe2G419400, Aqcoe2G419900, Aqcoe2G420400, Aqcoe2G420800, Aqcoe2G420900, Aqcoe2G421600, Aqcoe2G421700, Aqcoe2G422000, Aqcoe2G422800, Aqcoe2G422900, Aqcoe2G423100, Aqcoe2G423200, Aqcoe2G423500, Aqcoe2G423700, Aqcoe2G424000, Aqcoe2G424100, Aqcoe2G424700, Aqcoe2G425500,
Aqcoe2G426300, Aqcoe2G426500, Aqcoe2G426800, Aqcoe2G426900, Aqcoe2G427100, Aqcoe2G427400, Aqcoe2G427900, Aqcoe2G428300, Aqcoe2G428400, Aqcoe2G429200, Aqcoe2G429600, Aqcoe2G429700, Aqcoe2G429800, Aqcoe2G429900, Aqcoe2G430200, Aqcoe2G430500, Aqcoe2G430600, Aqcoe2G431000, Aqcoe2G431100, Aqcoe2G431500, Aqcoe2G431600, Aqcoe2G432200, Aqcoe2G432300, Aqcoe2G432500, Aqcoe2G432800,
Aqcoe2G433300, Aqcoe2G433400, Aqcoe2G433700, Aqcoe2G434400, Aqcoe2G434500, Aqcoe2G434700, Aqcoe2G434800, Aqcoe2G434900, Aqcoe2G435000, Aqcoe2G435100, Aqcoe2G435200, Aqcoe2G435300, Aqcoe2G435400, Aqcoe2G435500, Aqcoe2G435700, Aqcoe2G436200, Aqcoe2G436300, Aqcoe2G436500, Aqcoe2G436600, Aqcoe2G436700, Aqcoe2G437300, Aqcoe2G437600, Aqcoe2G437700, Aqcoe2G437900, Aqcoe2G438000,
Aqcoe2G438200, Aqcoe2G438300, Aqcoe2G438500, Aqcoe2G438800, Aqcoe3G000300, Aqcoe3G000500, Aqcoe3G000600, Aqcoe3G000800, Aqcoe3G000900, Aqcoe3G001100, Aqcoe3G001700, Aqcoe3G002000, Aqcoe3G002400, Aqcoe3G002700, Aqcoe3G002900, Aqcoe3G003000, Aqcoe3G003200, Aqcoe3G003900, Aqcoe3G004100, Aqcoe3G004800, Aqcoe3G004900, Aqcoe3G005000, Aqcoe3G005100, Aqcoe3G005900, Aqcoe3G006200,
Aqcoe3G006300, Aqcoe3G006400, Aqcoe3G006500, Aqcoe3G006700, Aqcoe3G006800, Aqcoe3G007000, Aqcoe3G007100, Aqcoe3G007200, Aqcoe3G007300, Aqcoe3G007500, Aqcoe3G007600, Aqcoe3G007700, Aqcoe3G007800, Aqcoe3G007900, Aqcoe3G008000, Aqcoe3G008200, Aqcoe3G008300, Aqcoe3G008800, Aqcoe3G008900, Aqcoe3G009000, Aqcoe3G009100, Aqcoe3G009200, Aqcoe3G009300, Aqcoe3G009800, Aqcoe3G009900,
Aqcoe3G010000, Aqcoe3G010100, Aqcoe3G010200, Aqcoe3G011100, Aqcoe3G011400, Aqcoe3G012100, Aqcoe3G013200, Aqcoe3G013300, Aqcoe3G014200, Aqcoe3G014500, Aqcoe3G014700, Aqcoe3G014800, Aqcoe3G015400, Aqcoe3G016200, Aqcoe3G016300, Aqcoe3G016600, Aqcoe3G016800, Aqcoe3G017100, Aqcoe3G017300, Aqcoe3G017600, Aqcoe3G017700, Aqcoe3G017800, Aqcoe3G017900, Aqcoe3G018300, Aqcoe3G018400,
Aqcoe3G018700, Aqcoe3G019100, Aqcoe3G019200, Aqcoe3G020500, Aqcoe3G020600, Aqcoe3G020800, Aqcoe3G020900, Aqcoe3G021200, Aqcoe3G022400, Aqcoe3G022500, Aqcoe3G023000, Aqcoe3G023100, Aqcoe3G023300, Aqcoe3G024100, Aqcoe3G026300, Aqcoe3G026400, Aqcoe3G026500, Aqcoe3G026600, Aqcoe3G027000, Aqcoe3G027500, Aqcoe3G027900, Aqcoe3G029100, Aqcoe3G030100, Aqcoe3G030200, Aqcoe3G030300,
Aqcoe3G030700, Aqcoe3G031100, Aqcoe3G031600, Aqcoe3G032900, Aqcoe3G033800, Aqcoe3G033900, Aqcoe3G034000, Aqcoe3G034500, Aqcoe3G034900, Aqcoe3G035300, Aqcoe3G035800, Aqcoe3G036000, Aqcoe3G036200, Aqcoe3G036800, Aqcoe3G037000, Aqcoe3G037100, Aqcoe3G037300, Aqcoe3G037400, Aqcoe3G037700, Aqcoe3G037900, Aqcoe3G038400, Aqcoe3G038500, Aqcoe3G038600, Aqcoe3G038800, Aqcoe3G039000,
Aqcoe3G039100, Aqcoe3G039300, Aqcoe3G039600, Aqcoe3G040300, Aqcoe3G040400, Aqcoe3G040500, Aqcoe3G041000, Aqcoe3G041600, Aqcoe3G042500, Aqcoe3G042900, Aqcoe3G043200, Aqcoe3G044200, Aqcoe3G044500, Aqcoe3G044700, Aqcoe3G045000, Aqcoe3G045100, Aqcoe3G045300, Aqcoe3G045400, Aqcoe3G045500, Aqcoe3G046200, Aqcoe3G046500, Aqcoe3G046600, Aqcoe3G047000, Aqcoe3G047400, Aqcoe3G047500,
Aqcoe3G048200, Aqcoe3G048700, Aqcoe3G048900, Aqcoe3G049000, Aqcoe3G049600, Aqcoe3G050200, Aqcoe3G050700, Aqcoe3G050900, Aqcoe3G051400, Aqcoe3G051700, Aqcoe3G052700, Aqcoe3G052900, Aqcoe3G053700, Aqcoe3G054500, Aqcoe3G054600, Aqcoe3G055100, Aqcoe3G055500, Aqcoe3G055800, Aqcoe3G056400, Aqcoe3G056800, Aqcoe3G056900, Aqcoe3G057000, Aqcoe3G057200, Aqcoe3G057600, Aqcoe3G058000,
Aqcoe3G058200, Aqcoe3G058300, Aqcoe3G058700, Aqcoe3G058800, Aqcoe3G061000, Aqcoe3G061100, Aqcoe3G061300, Aqcoe3G061600, Aqcoe3G061700, Aqcoe3G063400, Aqcoe3G063600, Aqcoe3G063900, Aqcoe3G064600, Aqcoe3G064900, Aqcoe3G065900, Aqcoe3G066000, Aqcoe3G066500, Aqcoe3G066900, Aqcoe3G067500, Aqcoe3G067600, Aqcoe3G068600, Aqcoe3G068700, Aqcoe3G069500, Aqcoe3G070700, Aqcoe3G071300,
Aqcoe3G071700, Aqcoe3G072300, Aqcoe3G072500, Aqcoe3G072600, Aqcoe3G072700, Aqcoe3G072800, Aqcoe3G072900, Aqcoe3G073100, Aqcoe3G073400, Aqcoe3G073900, Aqcoe3G074600, Aqcoe3G074700, Aqcoe3G074800, Aqcoe3G074900, Aqcoe3G075400, Aqcoe3G075600, Aqcoe3G076000, Aqcoe3G077100, Aqcoe3G077500, Aqcoe3G077600, Aqcoe3G078000, Aqcoe3G078100, Aqcoe3G078600, Aqcoe3G079300, Aqcoe3G079600,
Aqcoe3G079700, Aqcoe3G079800, Aqcoe3G080200, Aqcoe3G080500, Aqcoe3G080600, Aqcoe3G081000, Aqcoe3G081500, Aqcoe3G082400, Aqcoe3G083800, Aqcoe3G083900, Aqcoe3G084700, Aqcoe3G085000, Aqcoe3G085300, Aqcoe3G085600, Aqcoe3G085800, Aqcoe3G086100, Aqcoe3G086500, Aqcoe3G086600, Aqcoe3G086700, Aqcoe3G086800, Aqcoe3G086900, Aqcoe3G087100, Aqcoe3G087300, Aqcoe3G087600, Aqcoe3G087700,
Aqcoe3G087800, Aqcoe3G088500, Aqcoe3G088600, Aqcoe3G088800, Aqcoe3G089100, Aqcoe3G089500, Aqcoe3G089800, Aqcoe3G090000, Aqcoe3G091000, Aqcoe3G091300, Aqcoe3G091700, Aqcoe3G092000, Aqcoe3G092300, Aqcoe3G092600, Aqcoe3G092900, Aqcoe3G093100, Aqcoe3G093500, Aqcoe3G094500, Aqcoe3G094600, Aqcoe3G095200, Aqcoe3G096400, Aqcoe3G096600, Aqcoe3G097300, Aqcoe3G097700, Aqcoe3G097800,
Aqcoe3G098000, Aqcoe3G098800, Aqcoe3G099000, Aqcoe3G099800, Aqcoe3G100400, Aqcoe3G100800, Aqcoe3G101000, Aqcoe3G101800, Aqcoe3G102100, Aqcoe3G102200, Aqcoe3G102500, Aqcoe3G102600, Aqcoe3G102700, Aqcoe3G102800, Aqcoe3G103000, Aqcoe3G103100, Aqcoe3G103300, Aqcoe3G103600, Aqcoe3G103700, Aqcoe3G103800, Aqcoe3G104000, Aqcoe3G104100, Aqcoe3G104200, Aqcoe3G104600, Aqcoe3G104700,
Aqcoe3G104800, Aqcoe3G105100, Aqcoe3G105200, Aqcoe3G105700, Aqcoe3G105800, Aqcoe3G106500, Aqcoe3G106600, Aqcoe3G107000, Aqcoe3G107700, Aqcoe3G108200, Aqcoe3G108600, Aqcoe3G108800, Aqcoe3G109200, Aqcoe3G109300, Aqcoe3G109400, Aqcoe3G109500, Aqcoe3G109700, Aqcoe3G109800, Aqcoe3G111000, Aqcoe3G111600, Aqcoe3G112700, Aqcoe3G113800, Aqcoe3G114000, Aqcoe3G116100, Aqcoe3G116400,
Aqcoe3G116500, Aqcoe3G116900, Aqcoe3G117100, Aqcoe3G117700, Aqcoe3G117800, Aqcoe3G118900, Aqcoe3G119200, Aqcoe3G119600, Aqcoe3G120100, Aqcoe3G120300, Aqcoe3G120600, Aqcoe3G121100, Aqcoe3G121300, Aqcoe3G121600, Aqcoe3G122900, Aqcoe3G123400, Aqcoe3G123500, Aqcoe3G124300, Aqcoe3G125300, Aqcoe3G126800, Aqcoe3G127100, Aqcoe3G127400, Aqcoe3G127500, Aqcoe3G128100, Aqcoe3G128800,
Aqcoe3G129000, Aqcoe3G129200, Aqcoe3G129500, Aqcoe3G129600, Aqcoe3G130300, Aqcoe3G130600, Aqcoe3G131400, Aqcoe3G132900, Aqcoe3G133100, Aqcoe3G133200, Aqcoe3G133800, Aqcoe3G134000, Aqcoe3G134500, Aqcoe3G134600, Aqcoe3G134700, Aqcoe3G134900, Aqcoe3G135100, Aqcoe3G135200, Aqcoe3G135400, Aqcoe3G135700, Aqcoe3G135800, Aqcoe3G136100, Aqcoe3G136200, Aqcoe3G136600, Aqcoe3G136700,
Aqcoe3G136800, Aqcoe3G137200, Aqcoe3G137600, Aqcoe3G137700, Aqcoe3G137800, Aqcoe3G137900, Aqcoe3G138800, Aqcoe3G138900, Aqcoe3G139200, Aqcoe3G139700, Aqcoe3G140300, Aqcoe3G140400, Aqcoe3G140500, Aqcoe3G140900, Aqcoe3G141000, Aqcoe3G141200, Aqcoe3G141400, Aqcoe3G141500, Aqcoe3G141700, Aqcoe3G142000, Aqcoe3G142100, Aqcoe3G142400, Aqcoe3G142800, Aqcoe3G143000, Aqcoe3G144300,
Aqcoe3G144500, Aqcoe3G144600, Aqcoe3G144700, Aqcoe3G145400, Aqcoe3G145600, Aqcoe3G147300, Aqcoe3G147800, Aqcoe3G148100, Aqcoe3G148200, Aqcoe3G148800, Aqcoe3G150300, Aqcoe3G151300, Aqcoe3G152000, Aqcoe3G152800, Aqcoe3G153100, Aqcoe3G153200, Aqcoe3G153500, Aqcoe3G153600, Aqcoe3G155900, Aqcoe3G156000, Aqcoe3G156500, Aqcoe3G157100, Aqcoe3G157600, Aqcoe3G158200, Aqcoe3G158300,
Aqcoe3G158800, Aqcoe3G159200, Aqcoe3G160300, Aqcoe3G160400, Aqcoe3G160600, Aqcoe3G160900, Aqcoe3G161800, Aqcoe3G162500, Aqcoe3G162700, Aqcoe3G162800, Aqcoe3G163100, Aqcoe3G163700, Aqcoe3G163900, Aqcoe3G164300, Aqcoe3G164800, Aqcoe3G165200, Aqcoe3G165400, Aqcoe3G165600, Aqcoe3G166300, Aqcoe3G166400, Aqcoe3G166600, Aqcoe3G166700, Aqcoe3G166900, Aqcoe3G167200, Aqcoe3G167800,
Aqcoe3G168300, Aqcoe3G168400, Aqcoe3G168800, Aqcoe3G169000, Aqcoe3G169600, Aqcoe3G171100, Aqcoe3G171200, Aqcoe3G171300, Aqcoe3G171800, Aqcoe3G172000, Aqcoe3G172500, Aqcoe3G173000, Aqcoe3G173800, Aqcoe3G174700, Aqcoe3G174800, Aqcoe3G175400, Aqcoe3G176100, Aqcoe3G176500, Aqcoe3G177300, Aqcoe3G178700, Aqcoe3G179600, Aqcoe3G179900, Aqcoe3G180000, Aqcoe3G180100, Aqcoe3G180200,
Aqcoe3G180900, Aqcoe3G181000, Aqcoe3G181100, Aqcoe3G181600, Aqcoe3G182200, Aqcoe3G182500, Aqcoe3G183000, Aqcoe3G183200, Aqcoe3G183300, Aqcoe3G183600, Aqcoe3G183700, Aqcoe3G183800, Aqcoe3G184400, Aqcoe3G184500, Aqcoe3G184800, Aqcoe3G185100, Aqcoe3G185500, Aqcoe3G186100, Aqcoe3G186200, Aqcoe3G187600, Aqcoe3G187700, Aqcoe3G187800, Aqcoe3G188100, Aqcoe3G188400, Aqcoe3G188600,
Aqcoe3G188900, Aqcoe3G189000, Aqcoe3G189600, Aqcoe3G190100, Aqcoe3G190200, Aqcoe3G190300, Aqcoe3G191000, Aqcoe3G191200, Aqcoe3G191300, Aqcoe3G191600, Aqcoe3G191800, Aqcoe3G191900, Aqcoe3G192000, Aqcoe3G192300, Aqcoe3G192700, Aqcoe3G193300, Aqcoe3G193800, Aqcoe3G193900, Aqcoe3G194700, Aqcoe3G194900, Aqcoe3G195000, Aqcoe3G195100, Aqcoe3G195200, Aqcoe3G196000, Aqcoe3G196200,
Aqcoe3G196800, Aqcoe3G196900, Aqcoe3G197500, Aqcoe3G197600, Aqcoe3G197800, Aqcoe3G198200, Aqcoe3G198500, Aqcoe3G199300, Aqcoe3G201000, Aqcoe3G201400, Aqcoe3G202500, Aqcoe3G202700, Aqcoe3G203100, Aqcoe3G203300, Aqcoe3G204400, Aqcoe3G204600, Aqcoe3G205000, Aqcoe3G205100, Aqcoe3G205900, Aqcoe3G206000, Aqcoe3G206700, Aqcoe3G207100, Aqcoe3G207300, Aqcoe3G207700, Aqcoe3G208000,
Aqcoe3G208100, Aqcoe3G208600, Aqcoe3G209200, Aqcoe3G209300, Aqcoe3G209500, Aqcoe3G210000, Aqcoe3G210700, Aqcoe3G210800, Aqcoe3G211200, Aqcoe3G211400, Aqcoe3G211900, Aqcoe3G212000, Aqcoe3G212100, Aqcoe3G212300, Aqcoe3G212600, Aqcoe3G212800, Aqcoe3G213500, Aqcoe3G213600, Aqcoe3G214000, Aqcoe3G214200, Aqcoe3G214600, Aqcoe3G215200, Aqcoe3G215300, Aqcoe3G216200, Aqcoe3G216300,
Aqcoe3G217100, Aqcoe3G217300, Aqcoe3G217600, Aqcoe3G217700, Aqcoe3G217800, Aqcoe3G218800, Aqcoe3G219400, Aqcoe3G219600, Aqcoe3G220300, Aqcoe3G220600, Aqcoe3G220800, Aqcoe3G221100, Aqcoe3G222500, Aqcoe3G222900, Aqcoe3G223000, Aqcoe3G223200, Aqcoe3G224200, Aqcoe3G226000, Aqcoe3G226200, Aqcoe3G226300, Aqcoe3G226600, Aqcoe3G226800, Aqcoe3G227500, Aqcoe3G228100, Aqcoe3G228400,
Aqcoe3G228600, Aqcoe3G228700, Aqcoe3G229900, Aqcoe3G230200, Aqcoe3G230300, Aqcoe3G230400, Aqcoe3G230700, Aqcoe3G231400, Aqcoe3G231700, Aqcoe3G232100, Aqcoe3G232500, Aqcoe3G233200, Aqcoe3G233300, Aqcoe3G234200, Aqcoe3G234600, Aqcoe3G234700, Aqcoe3G235800, Aqcoe3G236200, Aqcoe3G236700, Aqcoe3G237100, Aqcoe3G237200, Aqcoe3G237300, Aqcoe3G237700, Aqcoe3G237800, Aqcoe3G238000,
Aqcoe3G238400, Aqcoe3G238900, Aqcoe3G239200, Aqcoe3G239300, Aqcoe3G240000, Aqcoe3G241800, Aqcoe3G241900, Aqcoe3G242400, Aqcoe3G243500, Aqcoe3G244000, Aqcoe3G244100, Aqcoe3G245500, Aqcoe3G246800, Aqcoe3G247400, Aqcoe3G248100, Aqcoe3G248200, Aqcoe3G248600, Aqcoe3G249300, Aqcoe3G249500, Aqcoe3G250000, Aqcoe3G250500, Aqcoe3G250600, Aqcoe3G251000, Aqcoe3G251100, Aqcoe3G251500,
Aqcoe3G252400, Aqcoe3G252900, Aqcoe3G253000, Aqcoe3G253200, Aqcoe3G253300, Aqcoe3G253500, Aqcoe3G253700, Aqcoe3G253800, Aqcoe3G254400, Aqcoe3G254500, Aqcoe3G254600, Aqcoe3G255000, Aqcoe3G255100, Aqcoe3G255300, Aqcoe3G255600, Aqcoe3G255800, Aqcoe3G255900, Aqcoe3G256000, Aqcoe3G256400, Aqcoe3G256700, Aqcoe3G256900, Aqcoe3G257700, Aqcoe3G257800, Aqcoe3G257900, Aqcoe3G258000,
Aqcoe3G258100, Aqcoe3G258400, Aqcoe3G258500, Aqcoe3G258700, Aqcoe3G258900, Aqcoe3G259100, Aqcoe3G259300, Aqcoe3G259400, Aqcoe3G259700, Aqcoe3G260300, Aqcoe3G260600, Aqcoe3G261200, Aqcoe3G261400, Aqcoe3G261500, Aqcoe3G262100, Aqcoe3G262600, Aqcoe3G262800, Aqcoe3G263500, Aqcoe3G264100, Aqcoe3G264300, Aqcoe3G265000, Aqcoe3G265400, Aqcoe3G265600, Aqcoe3G266400, Aqcoe3G266600,
Aqcoe3G267100, Aqcoe3G267400, Aqcoe3G267600, Aqcoe3G268800, Aqcoe3G269000, Aqcoe3G269200, Aqcoe3G269300, Aqcoe3G270700, Aqcoe3G270800, Aqcoe3G271000, Aqcoe3G271100, Aqcoe3G271200, Aqcoe3G271300, Aqcoe3G271700, Aqcoe3G272100, Aqcoe3G272800, Aqcoe3G273500, Aqcoe3G274200, Aqcoe3G274500, Aqcoe3G275000, Aqcoe3G275300, Aqcoe3G275400, Aqcoe3G276400, Aqcoe3G276800, Aqcoe3G276900,
Aqcoe3G277000, Aqcoe3G277200, Aqcoe3G277500, Aqcoe3G277700, Aqcoe3G278600, Aqcoe3G278900, Aqcoe3G279400, Aqcoe3G280100, Aqcoe3G280200, Aqcoe3G280300, Aqcoe3G280600, Aqcoe3G280800, Aqcoe3G280900, Aqcoe3G281500, Aqcoe3G281800, Aqcoe3G283200, Aqcoe3G283400, Aqcoe3G283700, Aqcoe3G284800, Aqcoe3G285100, Aqcoe3G285200, Aqcoe3G286500, Aqcoe3G287400, Aqcoe3G287500, Aqcoe3G288100,
Aqcoe3G288600, Aqcoe3G288900, Aqcoe3G289000, Aqcoe3G289200, Aqcoe3G289900, Aqcoe3G290000, Aqcoe3G290800, Aqcoe3G291100, Aqcoe3G292600, Aqcoe3G292900, Aqcoe3G293400, Aqcoe3G294000, Aqcoe3G294100, Aqcoe3G295800, Aqcoe3G296000, Aqcoe3G296100, Aqcoe3G296200, Aqcoe3G296800, Aqcoe3G297100, Aqcoe3G298200, Aqcoe3G298300, Aqcoe3G298400, Aqcoe3G299300, Aqcoe3G299400, Aqcoe3G299600,
Aqcoe3G300200, Aqcoe3G300600, Aqcoe3G300700, Aqcoe3G303200, Aqcoe3G303900, Aqcoe3G304000, Aqcoe3G304100, Aqcoe3G304600, Aqcoe3G304700, Aqcoe3G304800, Aqcoe3G305000, Aqcoe3G305100, Aqcoe3G305200, Aqcoe3G305400, Aqcoe3G305900, Aqcoe3G306300, Aqcoe3G306600, Aqcoe3G307000, Aqcoe3G308200, Aqcoe3G308500, Aqcoe3G309400, Aqcoe3G310100, Aqcoe3G311300, Aqcoe3G311400, Aqcoe3G311600,
Aqcoe3G311700, Aqcoe3G311900, Aqcoe3G312100, Aqcoe3G312200, Aqcoe3G312600, Aqcoe3G313500, Aqcoe3G314100, Aqcoe3G314300, Aqcoe3G314400, Aqcoe3G314700, Aqcoe3G315000, Aqcoe3G315600, Aqcoe3G315800, Aqcoe3G316000, Aqcoe3G316300, Aqcoe3G316400, Aqcoe3G316900, Aqcoe3G317300, Aqcoe3G317700, Aqcoe3G319200, Aqcoe3G319500, Aqcoe3G319600, Aqcoe3G319800, Aqcoe3G320500, Aqcoe3G320600,
Aqcoe3G321500, Aqcoe3G321800, Aqcoe3G322200, Aqcoe3G322700, Aqcoe3G324000, Aqcoe3G324100, Aqcoe3G324300, Aqcoe3G324500, Aqcoe3G324800, Aqcoe3G325400, Aqcoe3G326000, Aqcoe3G326100, Aqcoe3G326200, Aqcoe3G326300, Aqcoe3G326700, Aqcoe3G326800, Aqcoe3G327900, Aqcoe3G328400, Aqcoe3G328500, Aqcoe3G328800, Aqcoe3G328900, Aqcoe3G329500, Aqcoe3G329600, Aqcoe3G329700, Aqcoe3G329800,
Aqcoe3G330100, Aqcoe3G330500, Aqcoe3G331600, Aqcoe3G331900, Aqcoe3G332600, Aqcoe3G332700, Aqcoe3G332900, Aqcoe3G333000, Aqcoe3G333300, Aqcoe3G333400, Aqcoe3G333700, Aqcoe3G334000, Aqcoe3G334200, Aqcoe3G334900, Aqcoe3G335000, Aqcoe3G335300, Aqcoe3G335400, Aqcoe3G335500, Aqcoe3G336400, Aqcoe3G336700, Aqcoe3G336800, Aqcoe3G336900, Aqcoe3G337100, Aqcoe3G338000, Aqcoe3G338100,
Aqcoe3G338900, Aqcoe3G340400, Aqcoe3G341200, Aqcoe3G341500, Aqcoe3G341600, Aqcoe3G341800, Aqcoe3G342200, Aqcoe3G342300, Aqcoe3G342400, Aqcoe3G342600, Aqcoe3G343300, Aqcoe3G343400, Aqcoe3G344100, Aqcoe3G344200, Aqcoe3G344400, Aqcoe3G344500, Aqcoe3G345100, Aqcoe3G346500, Aqcoe3G346700, Aqcoe3G347100, Aqcoe3G347500, Aqcoe3G348200, Aqcoe3G349000, Aqcoe3G349100, Aqcoe3G349200,
Aqcoe3G349600, Aqcoe3G350000, Aqcoe3G350400, Aqcoe3G350500, Aqcoe3G350600, Aqcoe3G350700, Aqcoe3G352300, Aqcoe3G352700, Aqcoe3G353000, Aqcoe3G353200, Aqcoe3G353400, Aqcoe3G353800, Aqcoe3G354000, Aqcoe3G354400, Aqcoe3G355300, Aqcoe3G355500, Aqcoe3G356200, Aqcoe3G356500, Aqcoe3G357200, Aqcoe3G357400, Aqcoe3G357600, Aqcoe3G357800, Aqcoe3G357900, Aqcoe3G358600, Aqcoe3G358900,
Aqcoe3G359000, Aqcoe3G359100, Aqcoe3G359400, Aqcoe3G359500, Aqcoe3G359800, Aqcoe3G359900, Aqcoe3G360000, Aqcoe3G360300, Aqcoe3G360400, Aqcoe3G360500, Aqcoe3G360600, Aqcoe3G361300, Aqcoe3G361400, Aqcoe3G362100, Aqcoe3G362700, Aqcoe3G363400, Aqcoe3G363500, Aqcoe3G363600, Aqcoe3G363800, Aqcoe3G363900, Aqcoe3G364100, Aqcoe3G364200, Aqcoe3G364300, Aqcoe3G364700, Aqcoe3G365000,
Aqcoe3G365800, Aqcoe3G366500, Aqcoe3G366800, Aqcoe3G366900, Aqcoe3G367000, Aqcoe3G367300, Aqcoe3G367800, Aqcoe3G368200, Aqcoe3G368700, Aqcoe3G368800, Aqcoe3G369100, Aqcoe3G369300, Aqcoe3G369400, Aqcoe3G369600, Aqcoe3G369800, Aqcoe3G370000, Aqcoe3G370200, Aqcoe3G370300, Aqcoe3G370400, Aqcoe3G370500, Aqcoe3G371000, Aqcoe3G371100, Aqcoe3G372600, Aqcoe3G372900, Aqcoe3G373000,
Aqcoe3G373200, Aqcoe3G373600, Aqcoe3G373700, Aqcoe3G374000, Aqcoe3G374600, Aqcoe3G375400, Aqcoe3G375800, Aqcoe3G376600, Aqcoe3G376700, Aqcoe3G378400, Aqcoe3G378500, Aqcoe3G378800, Aqcoe3G379100, Aqcoe3G379300, Aqcoe3G381300, Aqcoe3G381800, Aqcoe3G381900, Aqcoe3G382200, Aqcoe3G382300, Aqcoe3G382400, Aqcoe3G382800, Aqcoe3G383100, Aqcoe3G383800, Aqcoe3G384400, Aqcoe3G384600,
Aqcoe3G385100, Aqcoe3G386100, Aqcoe3G386200, Aqcoe3G386500, Aqcoe3G386600, Aqcoe3G386700, Aqcoe3G386900, Aqcoe3G387100, Aqcoe3G387500, Aqcoe3G388200, Aqcoe3G388600, Aqcoe3G389000, Aqcoe3G389600, Aqcoe3G390000, Aqcoe3G390100, Aqcoe3G390600, Aqcoe3G390900, Aqcoe3G391100, Aqcoe3G391500, Aqcoe3G392400, Aqcoe3G392900, Aqcoe3G393000, Aqcoe3G393100, Aqcoe3G393200, Aqcoe3G393300,
Aqcoe3G393700, Aqcoe3G394500, Aqcoe3G394700, Aqcoe3G395100, Aqcoe3G395400, Aqcoe3G395500, Aqcoe3G395700, Aqcoe3G395800, Aqcoe3G395900, Aqcoe3G396400, Aqcoe3G396500, Aqcoe3G396700, Aqcoe3G396900, Aqcoe3G397100, Aqcoe3G397900, Aqcoe3G398900, Aqcoe3G399000, Aqcoe3G399300, Aqcoe3G399400, Aqcoe3G399500, Aqcoe3G400400, Aqcoe3G400700, Aqcoe3G400900, Aqcoe3G401600, Aqcoe3G402000,
Aqcoe3G402100, Aqcoe3G402400, Aqcoe3G402600, Aqcoe3G403100, Aqcoe3G403300, Aqcoe3G404900, Aqcoe3G405000, Aqcoe3G405100, Aqcoe3G405400, Aqcoe3G405500, Aqcoe3G406200, Aqcoe3G406400, Aqcoe3G407500, Aqcoe3G407600, Aqcoe3G407700, Aqcoe3G408000, Aqcoe3G408100, Aqcoe3G408700, Aqcoe3G408900, Aqcoe3G409000, Aqcoe3G409300, Aqcoe3G409500, Aqcoe3G409600, Aqcoe3G409800, Aqcoe3G410500,
Aqcoe3G410600, Aqcoe3G411000, Aqcoe3G411700, Aqcoe3G411800, Aqcoe3G412000, Aqcoe3G412400, Aqcoe3G412500, Aqcoe3G412600, Aqcoe3G412800, Aqcoe3G413200, Aqcoe3G413800, Aqcoe3G414000, Aqcoe3G414200, Aqcoe3G414400, Aqcoe3G415000, Aqcoe3G415300, Aqcoe3G415500, Aqcoe3G415600, Aqcoe3G416100, Aqcoe3G416600, Aqcoe3G416700, Aqcoe3G417000, Aqcoe3G417500, Aqcoe3G417800, Aqcoe3G418300,
Aqcoe3G418900, Aqcoe3G419000, Aqcoe3G419600, Aqcoe3G419700, Aqcoe3G420400, Aqcoe3G420600, Aqcoe3G420700, Aqcoe3G420900, Aqcoe3G421200, Aqcoe3G421300, Aqcoe3G421400, Aqcoe3G421600, Aqcoe3G422100, Aqcoe3G422300, Aqcoe3G422400, Aqcoe3G422600, Aqcoe3G422800, Aqcoe3G422900, Aqcoe3G423500, Aqcoe3G423600, Aqcoe3G425300, Aqcoe3G425400, Aqcoe3G426200, Aqcoe3G426500, Aqcoe3G427600,
Aqcoe3G428500, Aqcoe3G428700, Aqcoe3G428900, Aqcoe3G429100, Aqcoe3G429600, Aqcoe3G429700, Aqcoe3G429900, Aqcoe3G430000, Aqcoe3G430200, Aqcoe3G430300, Aqcoe3G430900, Aqcoe3G431000, Aqcoe3G431100, Aqcoe3G431200, Aqcoe3G431400, Aqcoe3G431500, Aqcoe3G431900, Aqcoe3G432000, Aqcoe3G432100, Aqcoe3G432300, Aqcoe3G432400, Aqcoe3G432500, Aqcoe3G432600, Aqcoe3G432700, Aqcoe3G433200,
Aqcoe3G433300, Aqcoe3G434100, Aqcoe3G434300, Aqcoe3G434800, Aqcoe3G435300, Aqcoe3G435900, Aqcoe3G436200, Aqcoe3G436500, Aqcoe3G436700, Aqcoe3G437100, Aqcoe3G437200, Aqcoe3G437600, Aqcoe3G438000, Aqcoe3G438300, Aqcoe3G438900, Aqcoe3G439200, Aqcoe3G440000, Aqcoe3G440100, Aqcoe3G440200, Aqcoe3G440300, Aqcoe3G440600, Aqcoe3G441000, Aqcoe3G441400, Aqcoe3G442200, Aqcoe3G442400,
Aqcoe3G442900, Aqcoe3G443100, Aqcoe3G443200, Aqcoe3G443300, Aqcoe3G443400, Aqcoe3G443800, Aqcoe3G443900, Aqcoe3G444100, Aqcoe3G444700, Aqcoe3G444800, Aqcoe4G000100, Aqcoe4G000400, Aqcoe4G000500, Aqcoe4G001000, Aqcoe4G001100, Aqcoe4G001600, Aqcoe4G002200, Aqcoe4G002400, Aqcoe4G002600, Aqcoe4G002700, Aqcoe4G003100, Aqcoe4G003400, Aqcoe4G003600, Aqcoe4G003700, Aqcoe4G003800,
Aqcoe4G004200, Aqcoe4G005600, Aqcoe4G006800, Aqcoe4G007000, Aqcoe4G007500, Aqcoe4G008200, Aqcoe4G008800, Aqcoe4G009400, Aqcoe4G009700, Aqcoe4G010200, Aqcoe4G010400, Aqcoe4G010900, Aqcoe4G011600, Aqcoe4G012400, Aqcoe4G012500, Aqcoe4G013200, Aqcoe4G013400, Aqcoe4G013600, Aqcoe4G013800, Aqcoe4G013900, Aqcoe4G014100, Aqcoe4G014200, Aqcoe4G014300, Aqcoe4G014400, Aqcoe4G015000,
Aqcoe4G015100, Aqcoe4G016500, Aqcoe4G016700, Aqcoe4G017100, Aqcoe4G017700, Aqcoe4G018700, Aqcoe4G019300, Aqcoe4G019500, Aqcoe4G019800, Aqcoe4G020000, Aqcoe4G020500, Aqcoe4G021100, Aqcoe4G022100, Aqcoe4G022400, Aqcoe4G022600, Aqcoe4G022800, Aqcoe4G023300, Aqcoe4G023400, Aqcoe4G023800, Aqcoe4G024000, Aqcoe4G024100, Aqcoe4G024300, Aqcoe4G024700, Aqcoe4G025500, Aqcoe4G025600
